Organism: Oryza sativa ssp. japonica
Source: MapMan bin assignment (PLAZA 5.0)

Genes assigned to this bin (5):
LOC4325498, LOC4341667, LOC4349092, LOC4349093, LOC4349822

MapMan bin: Protein homeostasis > proteolysis > serine-type peptidase activities > S28-class serine carboxypeptidase
Identifier: 19.4.2.7
Parent bin: Protein homeostasis > proteolysis > serine-type peptidase activities
